A KEGG organism pathway
Organism: Yamadazyma tenuis (Eukaryotes > Fungi > Ascomycetes > Pichiomycetes)
Derived from the reference map by orthology, which does not show that the pathway is active here.

[Reaction sequence 1]
(1) D-Mannose => D-Mannose 6-phosphate. ATP + D-Mannose <=> ADP + D-Mannose 6-phosphate (R01326, EC 2.7.1.1). Catalysed by hexokinase: CANTEDRAFT_112485, CANTEDRAFT_112775, CANTEDRAFT_97459.
(2) D-Mannose 6-phosphate <=> D-Mannose 1-phosphate (R01818, EC 5.4.2.8). Catalysed by phosphomannomutase: CANTEDRAFT_116795.
(3) D-Mannose 1-phosphate => GDP-mannose. GTP + D-Mannose 1-phosphate <=> Diphosphate + GDP-mannose (R00885, EC 2.7.7.13). Catalysed by mannose-1-phosphate guanylyltransferase: CANTEDRAFT_109366, CANTEDRAFT_99828.

[Further reactions]
  D-Fructose 6-phosphate <=> D-Mannose 6-phosphate. D-Mannose 6-phosphate <=> D-Fructose 6-phosphate (R00772, EC 5.3.1.8). Catalysed by mannose-6-phosphate isomerase: CANTEDRAFT_115983.
  D-Fructose => D-Fructose 6-phosphate. ATP + D-Fructose <=> ADP + D-Fructose 6-phosphate (R00760, EC 2.7.1.1). Catalysed by hexokinase: CANTEDRAFT_112485, CANTEDRAFT_112775, CANTEDRAFT_97459.
  D-Fructose 6-phosphate => D-Fructose 1,6-bisphosphate. ATP + D-Fructose 6-phosphate <=> ADP + D-Fructose 1,6-bisphosphate (R00756, EC 2.7.1.11). Catalysed by 6-phosphofructokinase 1: CANTEDRAFT_129211, CANTEDRAFT_119542.
  D-Fructose 1,6-bisphosphate => D-Fructose 6-phosphate. D-Fructose 1,6-bisphosphate + H2O <=> D-Fructose 6-phosphate + Orthophosphate (R00762, EC 3.1.3.11). Catalysed by fructose-1,6-bisphosphatase I: CANTEDRAFT_133984.
  D-Fructose 1,6-bisphosphate <=> D-Glyceraldehyde 3-phosphate. D-Fructose 1,6-bisphosphate <=> Glycerone phosphate + D-Glyceraldehyde 3-phosphate (R01068, EC 4.1.2.13). Catalysed by fructose-bisphosphate aldolase, class II: CANTEDRAFT_116226.
  D-Glyceraldehyde 3-phosphate <=> Glycerone phosphate (R01015, EC 5.3.1.1). Catalysed by triosephosphate isomerase (TIM): CANTEDRAFT_116913.
  D-Fructose 6-phosphate => beta-D-Fructose 2,6-bisphosphate. ATP + D-Fructose 6-phosphate <=> ADP + beta-D-Fructose 2,6-bisphosphate (R13202, EC 2.7.1.105). Catalysed by 6-phosphofructo-2-kinase: CANTEDRAFT_101043, CANTEDRAFT_94298.
  beta-D-Fructose 2,6-bisphosphate => D-Fructose 6-phosphate. beta-D-Fructose 2,6-bisphosphate + H2O <=> D-Fructose 6-phosphate + Orthophosphate (R00763, EC 3.1.3.46). Catalysed by 6-phosphofructo-2-kinase / fructose-2,6-biphosphatase 2: CANTEDRAFT_132598; 6-phosphofructo-2-kinase / fructose-2,6-biphosphatase 4: CANTEDRAFT_132536.
  D-Fructose 1-phosphate <=> Glycerone phosphate + D-Glyceraldehyde (R02568, EC 4.1.2.13). Catalysed by fructose-bisphosphate aldolase, class II: CANTEDRAFT_116226.
  D-Glyceraldehyde => D-Glyceraldehyde 3-phosphate. ATP + D-Glyceraldehyde <=> ADP + D-Glyceraldehyde 3-phosphate (R01059, EC 2.7.1.28). Catalysed by triose/dihydroxyacetone kinase / FAD-AMP lyase (cyclizing): CANTEDRAFT_97792, CANTEDRAFT_109630.
  L-Rhamnofuranose => L-Rhamnono-1,4-lactone. L-Rhamnofuranose + NAD+ <=> L-Rhamnono-1,4-lactone + NADH + H+ (R03942, EC 1.1.1.173). Catalysed by L-rhamnose 1-dehydrogenase: CANTEDRAFT_113935.
  L-Rhamnono-1,4-lactone => L-Rhamnonate. L-Rhamnono-1,4-lactone + H2O <=> L-Rhamnonate (R03772, EC 3.1.1.65). Catalysed by L-rhamnono-1,4-lactonase: CANTEDRAFT_130934.
  L-Rhamnonate => 2-Dehydro-3-deoxy-L-rhamnonate. L-Rhamnonate <=> 2-Dehydro-3-deoxy-L-rhamnonate + H2O (R03774, EC 4.2.1.90). Catalysed by L-rhamnonate dehydratase: CANTEDRAFT_97925.
  2-Dehydro-3-deoxy-L-rhamnonate => (S)-Lactaldehyde. 2-Dehydro-3-deoxy-L-rhamnonate <=> (S)-Lactaldehyde + Pyruvate (R02261, EC 4.1.2.53). Catalysed by 2-keto-3-deoxy-L-rhamnonate aldolase: CANTEDRAFT_125712, CANTEDRAFT_134482, CANTEDRAFT_132762, CANTEDRAFT_97928, CANTEDRAFT_124757.
  D-Allose 6-phosphate <=> D-Allulose 6-phosphate (R09030, EC 5.3.1.6). Catalysed by ribose 5-phosphate isomerase B: CANTEDRAFT_113765.
  L-Sorbose => D-Sorbitol. D-Sorbitol + NADP+ <=> L-Sorbose + NADPH + H+ (R07346, EC 1.1.1.289). Catalysed by sorbose reductase: CANTEDRAFT_103164, CANTEDRAFT_119297, CANTEDRAFT_113822, CANTEDRAFT_119904, CANTEDRAFT_113000.
  L-Rhamnose => L-Rhamnono-1,4-lactone. L-Rhamnose + NADP+ <=> L-Rhamnono-1,4-lactone + NADPH + H+ (R10788, EC 1.1.1.377, 1.1.1.378). Catalysed by L-rhamnose 1-dehydrogenase: CANTEDRAFT_113935.
  L-Rhamnose => L-Rhamnono-1,4-lactone. L-Rhamnose + NAD+ <=> L-Rhamnono-1,4-lactone + NADH + H+ (R10995, EC 1.1.1.378). Catalysed by L-rhamnose 1-dehydrogenase: CANTEDRAFT_113935.

[Compounds on the reference map, across all species]
D-Fructose 6-phosphate; D-Fructose; GDP-mannose; Glycerone phosphate; D-Glyceraldehyde 3-phosphate; D-Mannose; (S)-Lactate; L-Sorbose; alpha-D-Glucose; D-Mannose 6-phosphate; GDP-L-fucose; D-Fructose 1,6-bisphosphate; Mannitol; (S)-Lactaldehyde; Mannan; L-Rhamnose; D-Glyceraldehyde; D-Mannose 1-phosphate; D-Mannitol 1-phosphate; beta-D-Fructose 2,6-bisphosphate; D-Sorbitol; L-Rhamnulose; GDP-D-mannuronate; L-Fucose; D-Fructose 1-phosphate; Sorbitol 6-phosphate; L-Fuculose 1-phosphate; L-Rhamnulose 1-phosphate; GDP-4-dehydro-6-deoxy-D-mannose; Fructan; D-Allose; L-Fuconate; L-Fuculose; (Alginate)n; L-Rhamnonate; L-Rhamnofuranose; 1,4-beta-D-Mannan; Sorbose 1-phosphate; D-Allose 6-phosphate; GDP-6-deoxy-D-talose; L-Fucose 1-phosphate; L-Rhamnono-1,4-lactone; GDP-6-deoxy-D-mannose; beta-D-Fructose 2-phosphate; 2-Dehydro-3-deoxy-L-fuconate; 2-Dehydro-3-deoxy-L-rhamnonate; (beta-D-Mannuronate)n; Oligouronide with 4-deoxy-alpha-L-erythro-hex-4-enopyranuronosyl group; ADP-mannose; 2-(alpha-D-Mannosyl)-3-phosphoglycerate; 2-O-(alpha-D-Mannosyl)-D-glycerate; L-Fucono-1,5-lactone; D-Allulose 6-phosphate; 2,4-Diketo-3-deoxy-L-fuconate; beta-L-Fucopyranose

The pathway described above: Fructose and mannose metabolism - Yamadazyma tenuis
KEGG pathway cten00051
Class: Metabolism > Carbohydrate metabolism

[Modules complete in this genome]
  GDP-Man biosynthesis, Man => GDP-Man (M01015)
  GDP-Man biosynthesis, Fru-6P => GDP-Man (M01000)

[Related pathways]
  Glycolysis / Gluconeogenesis; Galactose metabolism; Ascorbate and aldarate metabolism; N-Glycan biosynthesis; Amino sugar and nucleotide sugar metabolism; Pyruvate metabolism
